# beta-Lactam resistance - Bordetella genomosp. 8
KEGG pathway bgv01501
Organism: Bordetella genomosp. 8 (Prokaryotes > Bacteria > Betaproteobacteria > Bordetella)
The steps and any description are KEGG's general ones. This genome's genes are matched to them by orthology.
Class: Human Diseases > Drug resistance: antimicrobial

[Interactions and regulation (reference wiring, genes placed by orthology)]
* Key: -> activation, -| inhibition, => induced expression, =| repressed expression, --- binding, -+- dissociation, ..> indirect effect, -/- lost interaction, ... state change.
* CAL12_11570 [penP]/CAL12_16725 [penP] -| beta-Lactam antibiotics
* beta-Lactam antibiotics -| CAL12_10080 [mrcA]/CAL12_27430 [mrcA]; CAL12_25290 [mrdA]; CAL12_22435 [ftsI]; the complex of CAL12_12575 [acrB] group (CAL12_12575 [acrB], CAL12_15770 [acrB], CAL12_21260 [acrB], CAL12_22300 [acrB]) + CAL12_12570 [acrA] group (CAL12_12570 [acrA], CAL12_15775 [acrA], CAL12_21265 [acrA], CAL12_22305 [acrA]) + CAL12_15765 [oprM] group (CAL12_15765 [oprM], CAL12_17830 [oprM], CAL12_21255 [oprM], CAL12_22295 [oprM], CAL12_23230 [oprM], CAL12_25090 [oprM])
* beta-Lactam antibiotics -> CAL12_25350 [ampG]; CAL12_20080 [oppD] (indirect effect)
* CAL12_20080 [oppD] -> CAL12_08880 [nagZ] (indirect effect)
* CAL12_08880 [nagZ] -| CAL12_25980 [blaI] (indirect effect)
* CAL12_25980 [blaI] =| CAL12_11570 [penP]/CAL12_16725 [penP]
* CAL12_25350 [ampG] -> CAL12_08880 [nagZ] (indirect effect)

[Genes]
* CAL12_25350: MFS transporter [K08218]
* CAL12_08880: beta-N-acetylhexosaminidase [K01207; EC 3.2.1.52]
* CAL12_20080: ABC transporter ATP-binding protein [K15583]
* CAL12_25980: BlaI/MecI/CopY family transcriptional regulator [K02171]
* CAL12_11570: hypothetical protein [K17836; EC 3.5.2.6]
* CAL12_16725: class A beta-lactamase [K17836; EC 3.5.2.6]
* CAL12_12570: efflux transporter periplasmic adaptor subunit [K03585]
* CAL12_15775: efflux transporter periplasmic adaptor subunit [K03585]
* CAL12_21265: efflux transporter periplasmic adaptor subunit [K03585]
* CAL12_22305: efflux transporter periplasmic adaptor subunit [K03585]
* CAL12_12575: RND transporter [K18138]
* CAL12_15770: hydrophobe/amphiphile efflux-1 family RND transporter [K18138]
* CAL12_21260: multidrug efflux RND transporter permease subunit [K18138]
* CAL12_22300: hydrophobe/amphiphile efflux-1 family RND transporter [K18138]
* CAL12_15765: multidrug transporter [K18139]
* CAL12_17830: hypothetical protein [K18139]
* CAL12_21255: multidrug transporter [K18139]
* CAL12_22295: RND transporter [K18139]
* CAL12_23230: RND transporter [K18139]
* CAL12_25090: RND transporter [K18139]
* CAL12_10080: penicillin-binding protein [K05366; EC 2.4.99.28, 3.4.16.4]
* CAL12_27430: penicillin-binding protein [K05366; EC 2.4.99.28, 3.4.16.4]
* CAL12_25290: penicillin-binding protein 2 [K05515; EC 3.4.16.4]
* CAL12_22435: cell division protein [K03587; EC 3.4.16.4]
